Methylglyoxal Metabolism in Porphyromonas levii DSM 23370
Subsystem of EMBL GEMs Porphyromonas levii DSM 23370, a genome-scale metabolic model of Porphyromonas levii DSM 23370. It holds 4 reactions and 3 genes.
The model file names no subsystems; reactions are grouped by the subsystem or pathway that their identifiers have in BiGG, VMH, KEGG or MetaCyc, so a group may be only a fragment of its pathway.

1. Methylglyoxal synthase, EC 4.2.3.3
   Dihydroxyacetone phosphate -> Methylglyoxal + Phosphate  (cytosol)
   Genes: WP_018357450.1 (can also be spontaneous)

2. Aldose reductase (methylglyoxal), EC 1.1.1.-
   H+ + Methylglyoxal + NADPH -> Acetol + NADP+  (cytosol)

3. Lactoylglutathione lyase, EC 4.4.1.5
   Reduced glutathione + Methylglyoxal -> (R)-S-Lactoylglutathione  (cytosol)
   Genes: IX315_RS01950 [WP_018357987_1]

4. Hydroxyacylglutathione hydrolase, EC 3.1.2.6
   H2O + (R)-S-Lactoylglutathione -> Reduced glutathione + H+ + D-Lactate  (cytosol)
   Genes: WP_018358804.1

Genes: WP_018358804.1, IX315_RS01950, WP_018357450.1